Protein modification > glycosylation > N-linked glycosylation > dolichol-phosphate-linked oligosaccharide precursor assembly > UDP-N-acetylglucosamine-phosphate transferase (ALG7)
Vanilla planifolia, MapMan bin assignment (PLAZA 5.0)

Identifier: 18.1.1.4.1
Parent bin: Protein modification > glycosylation > N-linked glycosylation > dolichol-phosphate-linked oligosaccharide precursor assembly

Genes assigned to this bin (1):
- HPP92_001282
